Gut microbiome atlas model msp_1691: Riboflavin metabolism
Organism: unclassified Phascolarctobacterium (metagenomic species pangenome msp_1691)
7 reactions.
The model file names no subsystems; reactions are grouped by the subsystem or pathway that their identifiers have in BiGG, VMH, KEGG or MetaCyc, so a group may be only a fragment of its pathway.

1. GTP 7,8-8,9-dihydrolase (pyrophosphate-forming), EC 3.5.4.25
   3 H2O + GTP => PPi + Formate + H+ + 2,5-Diamino-6-(5'-phosphoribosylamino)-4-pyrimidineone  (cytosol)

2. 2,5-Diamino-6-hydroxy-4-(5-phosphoribosylamino)-pyrimidine, EC 3.5.4.26
   H2O + H+ + 2,5-Diamino-6-(5'-phosphoribosylamino)-4-pyrimidineone => NH3 + 5-Amino-6--5-phosphoribosylaminouracil  (cytosol)

3. 5-amino-6-(5-phosphoribitylamino)uracil:NADP+ 1'-oxidoreductase, EC 1.1.1.193
   NADPH + H+ + 5-Amino-6--5-phosphoribosylaminouracil => NADP + 5-Amino-6--5-phosphoribitylaminouracil  (cytosol)

4. pyrimidine phosphatase, EC 3.1.3.-
   H2O + 5-Amino-6--5-phosphoribitylaminouracil => Phosphate + H+ + 4--1-D-Ribitylamino-5-aminouracil  (cytosol)

5. ATP:riboflavin 5'-phosphotransferase, EC 2.7.1.26
   ATP + Riboflavin => ADP + FMN  (cytosol)

6. ATP:FMN adenylyltransferase, EC 2.7.7.2
   ATP + FMN => PPi + FAD  (cytosol)

7. 3,4-Dihydroxy-2-butanone 4-phosphate synthase, EC 4.1.99.12
   D-Ribulose5-phosphate => Formate + H+ + 3-4-dihydroxy-2-butanone4-phosphate  (cytosol)